Pathway: Methane metabolism - Marivirga arenosa
KEGG pathway marp00680
Organism: Marivirga arenosa (Prokaryotes > Bacteria > Bacteroidota > Marivirga)
Genes are placed on KEGG's reference pathway by orthology. The organism may not use every step.
Only part of this genome's gene assignments is listed here.
Class: Metabolism > Energy metabolism

## Formaldehyde assimilation, xylulose monophosphate pathway (module M00344, partly present)
1) Formaldehyde => Glycerone. Reaction R01440.
2) Glycerone => Glycerone phosphate. Reaction R01011.
3) Glycerone phosphate <=> D-Fructose 1,6-bisphosphate. D-Fructose 1,6-bisphosphate <=> Glycerone phosphate + D-Glyceraldehyde 3-phosphate (R01068, EC 4.1.2.13). Catalysed by fructose-bisphosphate aldolase, class II: fbaA (QYS47_01415).
4) D-Fructose 1,6-bisphosphate => D-Fructose 6-phosphate. D-Fructose 1,6-bisphosphate + H2O <=> D-Fructose 6-phosphate + Orthophosphate (R00762, EC 3.1.3.11). Catalysed by fructose-1,6-bisphosphatase I: fbp (QYS47_16580).

## Further reactions
* Glycine => L-Serine. 5,10-Methylenetetrahydrofolate + Glycine + H2O <=> Tetrahydrofolate + L-Serine (R00945, EC 2.1.2.1). Catalysed by glycine hydroxymethyltransferase: glyA (QYS47_18285).
* 2-Phospho-D-glycerate <=> Phosphoenolpyruvate. 2-Phospho-D-glycerate <=> Phosphoenolpyruvate + H2O (R00658, EC 4.2.1.11). Catalysed by enolase 1/2/3: eno (QYS47_06995).
* Oxaloacetate => (S)-Malate. (S)-Malate + NAD+ <=> Oxaloacetate + NADH + H+ (R00342, EC 1.1.1.37). Catalysed by malate dehydrogenase: mdh (QYS47_22660).
* Acetate <=> Acetyl-CoA. ATP + Acetate + CoA <=> AMP + Diphosphate + Acetyl-CoA (R00235, EC 6.2.1.1). Catalysed by acetyl-CoA synthetase: acs (QYS47_06070).
* (2R)-3-Sulfolactate => 3-Sulfopyruvate. (2R)-3-Sulfolactate + NAD+ <=> 3-Sulfopyruvate + NADH + H+ (R07136, EC 1.1.1.37). Catalysed by malate dehydrogenase: mdh.
* D-Fructose 6-phosphate => D-Fructose 1,6-bisphosphate. ATP + D-Fructose 6-phosphate <=> ADP + D-Fructose 1,6-bisphosphate (R00756, EC 2.7.1.11). Catalysed by 6-phosphofructokinase 1: pfkA (QYS47_01925), pfkA (QYS47_07800).
* L-Serine => 5,10-Methylenetetrahydromethanopterin. L-Serine + 5,6,7,8-Tetrahydromethanopterin <=> 5,10-Methylenetetrahydromethanopterin + Glycine + H2O (R09099, EC 2.1.2.1). Catalysed by glycine hydroxymethyltransferase: glyA.
* 2-Phospho-D-glycerate <=> 3-Phospho-D-glycerate (R01518, EC 5.4.2.12). Catalysed by 2,3-bisphosphoglycerate-independent phosphoglycerate mutase: gpmI (QYS47_13050).
* Pyruvate => Phosphoenolpyruvate. ATP + Pyruvate + H2O <=> AMP + Phosphoenolpyruvate + Orthophosphate (R00199, EC 2.7.9.2). Catalysed by pyruvate, water dikinase: ppsA (QYS47_32350).
